Biosynthesis of unsaturated fatty acids - Psychrobacter cryohalolentis
KEGG pathway pcr01040
Organism: Psychrobacter cryohalolentis (Prokaryotes > Bacteria > other Gammaproteobacteria > Psychrobacter)
Genes are placed on KEGG's reference pathway by orthology. The organism may not use every step.
Class: Metabolism > Lipid metabolism

Reactions
Palmitoyl-CoA => Hexadecanoic acid. Palmitoyl-CoA + H2O <=> CoA + Hexadecanoic acid (R01274, EC 3.1.2.2, 3.1.2.20, 3.1.2.-). Catalysed by acyl-CoA thioesterase I: Pcryo_2434; acyl-CoA thioesterase II: Pcryo_2285.
Stearoyl-CoA => Oleoyl-CoA. Stearoyl-CoA + 2 Ferrocytochrome b5 + Oxygen + 2 H+ <=> Oleoyl-CoA + 2 Ferricytochrome b5 + 2 H2O (R02222, EC 1.14.19.1). Catalysed by stearoyl-CoA desaturase (Delta-9 desaturase): Pcryo_0999.
Links Stearoyl-CoA and Oleoyl-CoA. Stearoyl-CoA + NADPH + H+ + Oxygen <=> Oleoyl-CoA + NADP+ + 2 H2O (R12048, EC 1.14.19.-). Catalysed by NADPH-dependent stearoyl-CoA 9-desaturase: Pcryo_0142; stearoyl-CoA 9-desaturase NADPH oxidoreductase: Pcryo_0143.
Palmitoyl-CoA => Palmitoleoyl-CoA. Palmitoyl-CoA + 2 Ferrocytochrome b5 + Oxygen + 2 H+ <=> Palmitoleoyl-CoA + 2 Ferricytochrome b5 + 2 H2O (R12173, EC 1.14.19.1). Catalysed by stearoyl-CoA desaturase (Delta-9 desaturase): Pcryo_0999.
